# Propanoate metabolism - Pseudonocardia broussonetiae
KEGG pathway pbro00640
Organism: Pseudonocardia broussonetiae (Prokaryotes > Bacteria > Actinomycetota > Pseudonocardia)
Derived from the reference map by orthology, which does not show that the pathway is active here.
Class: Metabolism > Carbohydrate metabolism

Propanoyl-CoA metabolism, propanoyl-CoA => succinyl-CoA (module M00741, complete in this genome):
1. Propanoyl-CoA => (S)-Methylmalonyl-CoA. ATP + Propanoyl-CoA + HCO3- <=> ADP + Orthophosphate + (S)-Methylmalonyl-CoA (R01859, EC 6.4.1.3). Catalysed by acetyl-CoA/propionyl-CoA/long-chain acyl-CoA carboxylase, biotin carboxylase, biotin carboxyl carrier protein: HOP40_05955, HOP40_12970; propionyl-CoA/long-chain acyl-CoA carboxylase carboxyl transferase subunit: HOP40_13040; acyl-CoA carboxylase epsilon subunit: HOP40_13035.
2. (S)-Methylmalonyl-CoA <=> (R)-Methylmalonyl-CoA. (R)-Methylmalonyl-CoA <=> (S)-Methylmalonyl-CoA (R02765, EC 5.1.99.1). Catalysed by methylmalonyl-CoA/ethylmalonyl-CoA epimerase: HOP40_06080, mce (HOP40_14630).
3. (R)-Methylmalonyl-CoA <=> Succinyl-CoA (R00833, EC 5.4.99.2). Catalysed by methylmalonyl-CoA mutase: scpA (HOP40_25695), HOP40_25700.

Further reactions:
Propanoyl-CoA <=> Propenoyl-CoA. Propanoyl-CoA + Oxygen <=> Propenoyl-CoA + Hydrogen peroxide (R12356, EC 1.3.3.6). Catalysed by acyl-CoA oxidase: HOP40_08390.
Propenoyl-CoA <=> 3-Hydroxypropionyl-CoA. 3-Hydroxypropionyl-CoA <=> Propenoyl-CoA + H2O (R03045, EC 4.2.1.17). Catalysed by enoyl-CoA hydratase: HOP40_11670, HOP40_14750, HOP40_33235, HOP40_33335; 3-hydroxyacyl-CoA dehydrogenase / enoyl-CoA hydratase / 3-hydroxybutyryl-CoA epimerase: HOP40_04560.
3-Oxopropanoate => Acetyl-CoA. 3-Oxopropanoate + CoA + NAD+ <=> Acetyl-CoA + CO2 + NADH + H+ (R00705, EC 1.2.1.18, 1.2.1.27). Catalysed by malonate-semialdehyde dehydrogenase (acetylating) / methylmalonate-semialdehyde dehydrogenase: HOP40_25465.
3-Oxopropanoate => Acetyl-CoA. 3-Oxopropanoate + CoA + NADP+ <=> Acetyl-CoA + CO2 + NADPH + H+ (R00706, EC 1.2.1.18). Catalysed by malonate-semialdehyde dehydrogenase (acetylating) / methylmalonate-semialdehyde dehydrogenase: HOP40_25465.
(Z)-But-2-ene-1,2,3-tricarboxylate <=> (2S,3R)-3-Hydroxybutane-1,2,3-tricarboxylate. (2S,3R)-3-Hydroxybutane-1,2,3-tricarboxylate <=> (Z)-But-2-ene-1,2,3-tricarboxylate + H2O (R04425, EC 4.2.1.99). Catalysed by aconitate hydratase A / 2-methylisocitrate dehydratase: HOP40_24515.
Propanoyl-CoA <=> Propionyladenylate. Propionyladenylate + CoA <=> AMP + Propanoyl-CoA (R00926, EC 6.2.1.1, 6.2.1.17). Catalysed by acetyl-CoA synthetase: HOP40_05360, acs (HOP40_05785), HOP40_07765, HOP40_18635, HOP40_30895, HOP40_31645; propionyl-CoA synthetase: HOP40_05065.
Propionyladenylate <=> Propanoate. ATP + Propanoate <=> Diphosphate + Propionyladenylate (R01354, EC 6.2.1.1, 6.2.1.17). Catalysed by acetyl-CoA synthetase: HOP40_05360, acs, HOP40_07765, HOP40_18635, HOP40_30895, HOP40_31645; propionyl-CoA synthetase: HOP40_05065.
Thiamin diphosphate + 2-Oxobutanoate => 2-(alpha-Hydroxypropyl)thiamine diphosphate. 2-Oxobutanoate + Thiamin diphosphate <=> 2-(alpha-Hydroxypropyl)thiamine diphosphate + CO2 (R10996, EC 1.2.4.4). Catalysed by 2-oxoisovalerate dehydrogenase E1 component subunit alpha: HOP40_09320; 2-oxoisovalerate dehydrogenase E1 component subunit beta: HOP40_09315.
2-(alpha-Hydroxypropyl)thiamine diphosphate + Enzyme N6-(lipoyl)lysine <=> Enzyme N6-(S-propyldihydrolipoyl)lysine + Thiamin diphosphate (R10997, EC 1.2.4.4). Catalysed by 2-oxoisovalerate dehydrogenase E1 component subunit alpha: HOP40_09320; 2-oxoisovalerate dehydrogenase E1 component subunit beta: HOP40_09315.
Enzyme N6-(S-propyldihydrolipoyl)lysine => Enzyme N6-(dihydrolipoyl)lysine + Propanoyl-CoA. Propanoyl-CoA + Enzyme N6-(dihydrolipoyl)lysine <=> CoA + Enzyme N6-(S-propyldihydrolipoyl)lysine (R10998, EC 2.3.1.168). Catalysed by 2-oxoisovalerate dehydrogenase E2 component (dihydrolipoyl transacylase): HOP40_09310.
Enzyme N6-(dihydrolipoyl)lysine => Enzyme N6-(lipoyl)lysine. Enzyme N6-(dihydrolipoyl)lysine + NAD+ <=> Enzyme N6-(lipoyl)lysine + NADH + H+ (R07618, EC 1.8.1.4). Catalysed by dihydrolipoyl dehydrogenase: lpdA (HOP40_18840), lpdA (HOP40_26750).
Propanoate <=> Propanoyl phosphate. ATP + Propanoate <=> ADP + Propanoyl phosphate (R01353, EC 2.7.2.1). Catalysed by acetate kinase: HOP40_26040.
Propenoyl-CoA => Propanoyl-CoA. Propanoyl-CoA + NADP+ <=> Propenoyl-CoA + NADPH + H+ (R00919, EC 1.3.1.-). Catalysed by acrylyl-CoA reductase (NADPH): HOP40_21515.
beta-Alanine <=> 3-Oxopropanoate. beta-Alanine + 2-Oxoglutarate <=> 3-Oxopropanoate + L-Glutamate (R00908, EC 2.6.1.19). Catalysed by 4-aminobutyrate aminotransferase: HOP40_01215, HOP40_03055.
Acetyl-CoA => Malonyl-CoA. ATP + Acetyl-CoA + HCO3- <=> ADP + Orthophosphate + Malonyl-CoA (R00742, EC 6.4.1.2). Catalysed by acetyl-CoA carboxylase, biotin carboxylase subunit: HOP40_26850, HOP40_29360, HOP40_31535; acetyl-CoA carboxylase biotin carboxyl carrier protein: HOP40_26855, HOP40_29365, HOP40_31540; acetyl-CoA/propionyl-CoA/long-chain acyl-CoA carboxylase, biotin carboxylase, biotin carboxyl carrier protein: HOP40_05955, HOP40_12970.
(S)-Methylmalonate semialdehyde => Propanoyl-CoA. (S)-Methylmalonate semialdehyde + CoA + NAD+ <=> Propanoyl-CoA + CO2 + NADH + H+ (R00935, EC 1.2.1.27). Catalysed by malonate-semialdehyde dehydrogenase (acetylating) / methylmalonate-semialdehyde dehydrogenase: HOP40_25465.
Succinate <=> Succinyl-CoA. ATP + Succinate + CoA <=> ADP + Orthophosphate + Succinyl-CoA (R00405, EC 6.2.1.5). Catalysed by succinyl-CoA synthetase alpha subunit: sucD (HOP40_12590); succinyl-CoA synthetase beta subunit: sucC (HOP40_12585).

Modules complete in this genome:
Propanoyl-CoA metabolism, propanoyl-CoA => succinyl-CoA (M00741)
